Alanine, aspartate and glutamate metabolism - Solibacillus silvestris StLB046
KEGG pathway siv00250
Organism: Solibacillus silvestris StLB046 (Prokaryotes > Bacteria > Bacilli > Solibacillus)
Projected from a reference pathway through KEGG orthologs, so not all of it need apply to this organism.
Class: Metabolism > Amino acid metabolism

Reactions:
  L-Glutamate <=> Ammonia + 2-Oxoglutarate. L-Glutamate + NAD+ + H2O <=> 2-Oxoglutarate + Ammonia + NADH + H+ (R00243, EC 1.4.1.2). Catalysed by glutamate dehydrogenase: SSIL_1086.
  L-Glutamate <=> Ammonia + 2-Oxoglutarate. L-Glutamate + NADP+ + H2O <=> 2-Oxoglutarate + Ammonia + NADPH + H+ (R00248, EC 1.4.1.13, 1.4.1.4). Catalysed by glutamate dehydrogenase (NADP+): SSIL_2641; glutamate synthase (NADPH) large chain: gltA (SSIL_1044); glutamate synthase (NADPH) small chain: gltB (SSIL_1045).
  L-Glutamine + 2-Oxoglutarate => L-Glutamate. 2 L-Glutamate + NADP+ <=> L-Glutamine + 2-Oxoglutarate + NADPH + H+ (R00114, EC 1.4.1.13). Catalysed by glutamate synthase (NADPH) large chain: gltA; glutamate synthase (NADPH) small chain: gltB.
  L-Glutamate => L-Glutamine. ATP + L-Glutamate + Ammonia <=> ADP + Orthophosphate + L-Glutamine (R00253, EC 6.3.1.2). Catalysed by glutamine synthetase: glnA (SSIL_1551), SSIL_2764.
  L-Glutamine => Ammonia + L-Glutamate. L-Glutamine + H2O <=> L-Glutamate + Ammonia (R00256, EC 3.5.1.2, 6.3.5.5). Catalysed by glutaminase: SSIL_2669; carbamoyl-phosphate synthase large subunit: SSIL_3072; carbamoyl-phosphate synthase small subunit: SSIL_3073; phosphoribosylformylglycinamidine synthase subunit PurQ / glutaminase: SSIL_0479.
  L-Glutamine => Carbamoyl phosphate. 2 ATP + L-Glutamine + HCO3- + H2O <=> 2 ADP + Orthophosphate + L-Glutamate + Carbamoyl phosphate (R00575, EC 6.3.5.5). Catalysed by carbamoyl-phosphate synthase large subunit: SSIL_3072; carbamoyl-phosphate synthase small subunit: SSIL_3073.
  2-Oxoglutaramate => 2-Oxoglutarate. 2-Oxoglutaramate + H2O <=> 2-Oxoglutarate + Ammonia (R00269, EC 3.5.1.3). Catalysed by omega-amidase: SSIL_3466.
  L-Glutamine => D-Glucosamine 6-phosphate. L-Glutamine + D-Fructose 6-phosphate <=> L-Glutamate + D-Glucosamine 6-phosphate (R00768, EC 2.6.1.16). Catalysed by glutamine---fructose-6-phosphate transaminase (isomerizing): SSIL_0272.
  L-Glutamine => 5-Phosphoribosylamine. 5-Phosphoribosylamine + Diphosphate + L-Glutamate <=> L-Glutamine + 5-Phospho-alpha-D-ribose 1-diphosphate + H2O (R01072, EC 2.4.2.14). Catalysed by amidophosphoribosyltransferase: SSIL_0481.
  (S)-1-Pyrroline-5-carboxylate <=> L-Glutamate. (S)-1-Pyrroline-5-carboxylate + NAD+ + 2 H2O <=> L-Glutamate + NADH + H+ (R00707, EC 1.2.1.88). Catalysed by 1-pyrroline-5-carboxylate dehydrogenase: SSIL_0523.
  (S)-1-Pyrroline-5-carboxylate <=> L-Glutamate. (S)-1-Pyrroline-5-carboxylate + NADP+ + 2 H2O <=> L-Glutamate + NADPH + H+ (R00708, EC 1.2.1.88). Catalysed by 1-pyrroline-5-carboxylate dehydrogenase: SSIL_0523.
  Pyruvate => L-Alanine. L-Alanine + NAD+ + H2O <=> Pyruvate + Ammonia + NADH + H+ (R00396, EC 1.4.1.1). Catalysed by alanine dehydrogenase: SSIL_1170.
  2-Oxosuccinamate => Oxaloacetate. 2-Oxosuccinamate + H2O <=> Oxaloacetate + Ammonia (R00348, EC 3.5.1.3). Catalysed by omega-amidase: SSIL_3466.
  L-Aspartate <=> Oxaloacetate. L-Aspartate + 2-Oxoglutarate <=> Oxaloacetate + L-Glutamate (R00355, EC 2.6.1.1). Catalysed by aspartate aminotransferase: SSIL_2687.
  L-Asparagine => L-Aspartate. L-Asparagine + H2O <=> L-Aspartate + Ammonia (R00485, EC 3.5.1.1). Catalysed by L-asparaginase: SSIL_2737.
  L-Aspartate => Fumarate. L-Aspartate <=> Fumarate + Ammonia (R00490, EC 4.3.1.1). Catalysed by aspartate ammonia-lyase: ansB (SSIL_2418).
  L-Aspartate <=> L-Asparagine. ATP + L-Aspartate + L-Glutamine + H2O <=> AMP + Diphosphate + L-Asparagine + L-Glutamate (R00578, EC 6.3.5.4). Catalysed by asparagine synthase (glutamine-hydrolysing): SSIL_0095.
  L-Aspartate => N6-(1,2-Dicarboxyethyl)-AMP. GTP + IMP + L-Aspartate <=> GDP + Orthophosphate + N6-(1,2-Dicarboxyethyl)-AMP (R01135, EC 6.3.4.4). Catalysed by adenylosuccinate synthase: SSIL_0132.
  N6-(1,2-Dicarboxyethyl)-AMP => Fumarate. N6-(1,2-Dicarboxyethyl)-AMP <=> Fumarate + AMP (R01083, EC 4.3.2.2). Catalysed by adenylosuccinate lyase: SSIL_0476.
  L-Aspartate => N-Carbamoyl-L-aspartate. Carbamoyl phosphate + L-Aspartate <=> Orthophosphate + N-Carbamoyl-L-aspartate (R01397, EC 2.1.3.2). Catalysed by aspartate carbamoyltransferase catalytic subunit: SSIL_3075.
  L-Aspartate => N-(L-Arginino)succinate. ATP + L-Citrulline + L-Aspartate <=> AMP + Diphosphate + N-(L-Arginino)succinate (R01954, EC 6.3.4.5). Catalysed by argininosuccinate synthase: SSIL_2355.
  N-(L-Arginino)succinate => Fumarate. N-(L-Arginino)succinate <=> Fumarate + L-Arginine (R01086, EC 4.3.2.1). Catalysed by argininosuccinate lyase: SSIL_2354, SSIL_3803.

Compounds on the reference map, across all species:
Ammonia; Pyruvate; L-Glutamate; 2-Oxoglutarate; Oxaloacetate; L-Alanine; Succinate; L-Aspartate; L-Glutamine; Fumarate; L-Asparagine; Citrate; Carbamoyl phosphate; Succinate semialdehyde; 4-Aminobutanoate; D-Glucosamine 6-phosphate; D-Aspartate; N-Carbamoyl-L-aspartate; 2-Oxoglutaramate; N-Acetyl-L-aspartate; 2-Oxosuccinamate; 5-Phosphoribosylamine; N-(L-Arginino)succinate; N6-(1,2-Dicarboxyethyl)-AMP; (S)-1-Pyrroline-5-carboxylate; N-Acetylaspartylglutamate; beta-Citryl-L-glutamate; N-Acetylaspartylglutamylglutamate

Related pathways:
  Glycolysis / Gluconeogenesis; Citrate cycle (TCA cycle); Arginine biosynthesis; Purine metabolism; Pyrimidine metabolism; Glycine, serine and threonine metabolism; Monobactam biosynthesis; Lysine biosynthesis; Arginine and proline metabolism; Histidine metabolism; beta-Alanine metabolism; Cyanoamino acid metabolism; D-Amino acid metabolism; Glutathione metabolism; Amino sugar and nucleotide sugar metabolism; Pyruvate metabolism; Glyoxylate and dicarboxylate metabolism; Butanoate metabolism; C5-Branched dibasic acid metabolism; Nicotinate and nicotinamide metabolism; Pantothenate and CoA biosynthesis; Porphyrin metabolism; Nitrogen metabolism
